Organism: Panicum hallii
Source: MapMan bin assignment (PLAZA 5.0)

Genes assigned to this bin (2):
- Pahal.9G008500
- Pahal.9G012100

MapMan bin: Coenzyme metabolism > coenzyme A biosynthesis > pantothenate biosynthesis > pantoate:beta-alanine ligase
Identifier: 7.4.1.2
Parent bin: Coenzyme metabolism > coenzyme A biosynthesis > pantothenate biosynthesis
